Murein Recycling in Deinococcus pimensis DSM 21231
Subsystem of EMBL GEMs Deinococcus pimensis DSM 21231, a genome-scale metabolic model of Deinococcus pimensis DSM 21231. It holds 12 reactions and 4 genes.
The model file names no subsystems; reactions are grouped by the subsystem or pathway that their identifiers have in BiGG, VMH, KEGG or MetaCyc, so a group may be only a fragment of its pathway.

1. Murein D,D-endopeptidase (murein4px4p) (periplasm) (MDDEP1pp)
   H2O + Two disacharide linked murein units, tetrapeptide corsslinked tetrapeptide (A2pm->D-ala) (middle of chain) → Two linked disacharide tetrapeptide murein units (uncrosslinked, middle of chain)  (periplasm)
   Genes: WP_052352022.1

2. Murein lytic transglycosylase (murein4p4p) (periplasm) (MLTGY1pp)
   Two linked disacharide tetrapeptide murein units (uncrosslinked, middle of chain) → 2 N-Acetyl-D-glucosamine(anhydrous)N-Acetylmuramyl-tetrapeptide  (periplasm)

3. N-Acetyl-D-glucosamine(anhydrous)N-Acetylmuramyl-tetrapeptide amidase (periplasm) (AGM4PApp)
   N-Acetyl-D-glucosamine(anhydrous)N-Acetylmuramyl-tetrapeptide + H2O → L-alanine-D-glutamate-meso-2,6-diaminoheptanedioate-D-alanine + N-Acetyl-D-glucosamine(anhydrous)N-Acetylmuramic acid  (periplasm)
   Genes: WP_027481295.1

4. Tetrapeptide (LalaDgluMdapDala) transport via ABC system (periplasm) (4PEPTabcpp)
   ATP [cytosol] + H2O [cytosol] + L-alanine-D-glutamate-meso-2,6-diaminoheptanedioate-D-alanine [periplasm] → L-alanine-D-glutamate-meso-2,6-diaminoheptanedioate-D-alanine [cytosol] + ADP [cytosol] + H+ [cytosol] + Phosphate [cytosol]

5. Tetrapeptide L,D-carboxypeptidase (4PCP)
   L-alanine-D-glutamate-meso-2,6-diaminoheptanedioate-D-alanine + H2O → L-alanine-D-glutamate-meso-2,6-diaminoheptanedioate + D-Alanine  (cytosol)
   Genes: WP_045234408.1 or WP_052351640.1

6. UDP-N-acetylmuramate:L-alanyl-gamma-D-glutamyl-meso-diaminopimelate ligase (UM3PL)
   L-alanine-D-glutamate-meso-2,6-diaminoheptanedioate + ATP + UDP-N-acetylmuramate → ADP + H+ + Phosphate + UDP-N-acetylmuramoyl-L-alanyl-D-gamma-glutamyl-meso-2,6-diaminopimelate  (cytosol)

7. UDP-N-acetylmuramate:L-alanyl-gamma-D-glutamyl-meso-diaminopimelate-D-alanine ligase (UM4PL)
   L-alanine-D-glutamate-meso-2,6-diaminoheptanedioate-D-alanine + ATP + UDP-N-acetylmuramate → ADP + H+ + Phosphate + UDP-N-acetylmuramoyl-L-alanyl-D-gamma-glutamyl-meso-2,6-diaminopimelate-D-alanine  (cytosol)

8. UDP-N-acetylmuramoyl-L-alanyl-D-gamma-glutamyl-meso-2,6-diaminopimelate-D-alanine L,D-carboxypeptidase (UM4PCP)
   H2O + UDP-N-acetylmuramoyl-L-alanyl-D-gamma-glutamyl-meso-2,6-diaminopimelate-D-alanine → D-Alanine + UDP-N-acetylmuramoyl-L-alanyl-D-gamma-glutamyl-meso-2,6-diaminopimelate  (cytosol)
   Genes: WP_045234408.1 or WP_052351640.1

9. Murein D,D-endopeptidase (murein3px4p) (periplasm) (MDDEP2pp)
   H2O + Two disacharide linked murein units, tripeptide crosslinked tetrapeptide (A2pm->D-ala) (middle of chain) → Two linked disacharide tetrapeptide and tripeptide murein units (uncrosslinked, middle of chain)  (periplasm)
   Genes: WP_052352022.1

10. Murein lytic transglycosylase (murein4p3p) (periplasm) (MLTGY2pp)
   Two linked disacharide tetrapeptide and tripeptide murein units (uncrosslinked, middle of chain) → N-Acetyl-D-glucosamine(anhydrous)N-Acetylmuramyl-tripeptide + N-Acetyl-D-glucosamine(anhydrous)N-Acetylmuramyl-tetrapeptide  (periplasm)

11. N-Acetyl-D-glucosamine(anhydrous)N-Acetylmuramyl-tripeptide amidase (periplasm) (AGM3PApp)
   N-Acetyl-D-glucosamine(anhydrous)N-Acetylmuramyl-tripeptide + H2O → L-alanine-D-glutamate-meso-2,6-diaminoheptanedioate + N-Acetyl-D-glucosamine(anhydrous)N-Acetylmuramic acid  (periplasm)
   Genes: WP_027481295.1

12. Murein D,D-endopeptidase (murein5px4p) (periplasm) (MDDEP3pp)
   H2O + Two disacharide linked murein units, pentapeptide crosslinked tetrapeptide (A2pm->D-ala) (middle of chain) → Two linked disacharide pentapeptide and tetrapeptide murein units (uncrosslinked, middle of chain)  (periplasm)
   Genes: WP_052352022.1

Genes: WP_045234408.1, WP_052351640.1, WP_027481295.1, WP_052352022.1